GMP biosynthesis in Nocardia terrae

Class: Purine metabolism. Proteins placed by automatic annotation (unreviewed entries).

Sub-pathway: GMP from XMP (L-Gln route)
Step 1 of 1: GMP synthase (glutamine-hydrolyzing) (EC 6.3.5.2). Genes: guaA (GPX89_16570, A0A7K1UWS9)
  XMP + L-glutamine + ATP + H2O = GMP + L-glutamate + AMP + diphosphate + 2 H(+) [RHEA:11680]
